# Cyanoamino acid metabolism - Limnospira platensis
KEGG pathway arp00460
Organism: Limnospira platensis (Prokaryotes > Bacteria > Cyanobacteriota > Limnospira)
Derived from the reference map by orthology, which does not show that the pathway is active here.
Class: Metabolism > Metabolism of other amino acids

[Reactions]
  Formamide => Ammonia. Formamide + H2O <=> Formate + Ammonia (R00524, EC 3.5.1.49). Catalysed by formamidase: NIES39_F00670.
  L-Asparagine => L-Aspartate. L-Asparagine + H2O <=> L-Aspartate + Ammonia (R00485, EC 3.5.1.1). Catalysed by L-asparaginase: ansA (NIES39_E04380); L-asparaginase / beta-aspartyl-peptidase: NIES39_A07830.
  3-Cyano-L-alanine => gamma-Glutamyl-beta-cyanoalanine. 3-Cyano-L-alanine + L-Glutamate <=> gamma-Glutamyl-beta-cyanoalanine + H2O (R03970, EC 2.3.2.2). Catalysed by gamma-glutamyltranspeptidase / glutathione hydrolase: ggt (NIES39_O04730).
  3-Aminopropiononitrile => gamma-Glutamyl-beta-aminopropiononitrile. 3-Aminopropiononitrile + L-Glutamate <=> gamma-Glutamyl-beta-aminopropiononitrile + H2O (R03971, EC 2.3.2.2). Catalysed by gamma-glutamyltranspeptidase / glutathione hydrolase: ggt.
  Dhurrin => (S)-4-Hydroxymandelonitrile. Dhurrin + H2O <=> (S)-4-Hydroxymandelonitrile + beta-D-Glucose (R10035, EC 3.2.1.21). Catalysed by beta-glucosidase: NIES39_A02950.
  Glycine <=> L-Serine. 5,10-Methylenetetrahydrofolate + Glycine + H2O <=> Tetrahydrofolate + L-Serine (R00945, EC 2.1.2.1). Catalysed by glycine hydroxymethyltransferase: glyA (NIES39_L06330).
  Prunasin => Mandelonitrile. Prunasin + H2O <=> Mandelonitrile + D-Glucose (R02558, EC 3.2.1.21). Catalysed by beta-glucosidase: NIES39_A02950.
  Amygdalin => Prunasin. Prunasin + D-Glucose <=> Amygdalin + H2O (R02985, EC 3.2.1.21). Catalysed by beta-glucosidase: NIES39_A02950.
  Lotaustralin => (2R)-2-Hydroxy-2-methylbutanenitrile. Lotaustralin + H2O <=> (2R)-2-Hydroxy-2-methylbutanenitrile + beta-D-Glucose (R10039, EC 3.2.1.21). Catalysed by beta-glucosidase: NIES39_A02950.
  Linamarin => Acetone cyanohydrin. Linamarin + H2O <=> Acetone cyanohydrin + beta-D-Glucose (R10040, EC 3.2.1.21). Catalysed by beta-glucosidase: NIES39_A02950.

[Compounds on the reference map, across all species]
Ammonia; Glycine; L-Aspartate; L-Serine; L-Phenylalanine; L-Tyrosine; L-Cysteine; L-Asparagine; L-Valine; Glutamate; L-Isoleucine; Formamide; Mandelonitrile; Prunasin; Hydrogen cyanide; Alanine; Linamarin; 3-Cyano-L-alanine; Acetone cyanohydrin; N-Hydroxy-L-tyrosine; (E)-2-Methylpropanal oxime; (S)-4-Hydroxymandelonitrile; (E)-4-Hydroxyphenylacetaldoxime; Dhurrin; 3-Aminopropiononitrile; gamma-Glutamyl-beta-cyanoalanine; alpha-Aminopropiononitrile; gamma-Amino-gamma-cyanobutanoate; gamma-Glutamyl-beta-aminopropiononitrile; Amygdalin; Lotaustralin; N,N-Dihydroxy-L-tyrosine; Phenylacetonitrile; (Z)-Phenylacetaldehyde oxime; (2R)-2-Hydroxy-2-methylbutanenitrile; (E)-2-Methylbutanal oxime; N-Hydroxy-L-phenylalanine; (E)-Phenylacetaldoxime; N,N-Dihydroxy-L-phenylalanine; N-Hydroxy-L-isoleucine; N,N-Dihydroxy-L-isoleucine; (Z)-2-Methylbutanal oxime; N-Hydroxy-L-valine; N,N-Dihydroxy-L-valine; (Z)-2-Methylpropanal oxime

[Related pathways]
  Alanine, aspartate and glutamate metabolism; Glycine, serine and threonine metabolism; Cysteine and methionine metabolism; Valine, leucine and isoleucine biosynthesis; Tyrosine metabolism; Phenylalanine metabolism; beta-Alanine metabolism; Selenocompound metabolism; D-Amino acid metabolism; Glutathione metabolism; Nitrogen metabolism
